A KEGG organism pathway
Organism: Geobacter anodireducens (Prokaryotes > Bacteria > Thermodesulfobacteriota > Geobacter)
The steps and any description are KEGG's general ones. This genome's genes are matched to them by orthology.
Only part of this genome's gene assignments is listed here.

Reaction sequence 1 (genes listed for only part of it)
1. Tetrahydrofolate <=> 5,10-Methylenetetrahydrofolate. 5,10-Methylenetetrahydrofolate + Glycine + H2O <=> Tetrahydrofolate + L-Serine (R00945, EC 2.1.2.1). Catalysed by glycine hydroxymethyltransferase: glyA (A2G06_08965).
2. 5,10-Methylenetetrahydrofolate <=> 5,10-Methenyltetrahydrofolate. 5,10-Methylenetetrahydrofolate + NADP+ <=> 5,10-Methenyltetrahydrofolate + NADPH (R01220, EC 1.5.1.5). Catalysed by methylenetetrahydrofolate dehydrogenase (NADP+) / methenyltetrahydrofolate cyclohydrolase: A2G06_00805.
3. 5,10-Methenyltetrahydrofolate <=> 10-Formyltetrahydrofolate. 5,10-Methenyltetrahydrofolate + H2O <=> 10-Formyltetrahydrofolate + H+ (R01655, EC 3.5.4.9). Catalysed by methylenetetrahydrofolate dehydrogenase (NADP+) / methenyltetrahydrofolate cyclohydrolase: A2G06_00805.
4. 10-Formyltetrahydrofolate <=> Tetrahydrofolate. Reaction R00943.

Reaction sequence 2 (genes listed for only part of it)
1. L-Methionine => S-Adenosyl-L-methionine. Orthophosphate + Diphosphate + S-Adenosyl-L-methionine <=> ATP + L-Methionine + H2O (R00177, EC 2.5.1.6). Catalysed by S-adenosylmethionine synthetase: A2G06_07455, A2G06_12080.
2. S-Adenosyl-L-methionine => S-Adenosyl-L-homocysteine. S-Adenosyl-L-methionine + DNA cytosine <=> S-Adenosyl-L-homocysteine + 5-Methylcytosine in DNA (R04858, EC 2.1.1.37). Catalysed by DNA (cytosine-5)-methyltransferase 1: A2G06_00865, A2G06_02015, A2G06_02345.
3. S-Adenosyl-L-homocysteine => L-Homocysteine. S-Adenosyl-L-homocysteine + H2O <=> Adenosine + L-Homocysteine (R00192, EC 3.13.2.1). Catalysed by adenosylhomocysteinase: A2G06_07480.
4. L-Serine + L-Homocysteine => L-Cystathionine. Reaction R01290.

Further reactions
- 5-Methyltetrahydrofolate <=> Tetrahydrofolate. 5-Methyltetrahydrofolate + L-Homocysteine <=> Tetrahydrofolate + L-Methionine (R00946, EC 2.1.1.13). Catalysed by 5-methyltetrahydrofolate--homocysteine methyltransferase: A2G06_13775; methionine synthase / methylenetetrahydrofolate reductase (NADH): A2G06_13980.
- Tetrahydrofolate <=> 5,10-Methylenetetrahydrofolate. [Protein]-S8-aminomethyldihydrolipoyllysine + Tetrahydrofolate <=> Dihydrolipoylprotein + 5,10-Methylenetetrahydrofolate + Ammonia (R04125, EC 2.1.2.10). Catalysed by glycine cleavage system T protein (aminomethyltransferase): A2G06_01665.
- Dihydrofolate <=> Tetrahydrofolate. Tetrahydrofolate + NAD+ <=> Dihydrofolate + NADH + H+ (R00936, EC 1.5.1.3). Catalysed by dihydrofolate reductase: A2G06_03005.
- Dihydrofolate <=> Tetrahydrofolate. Tetrahydrofolate + NADP+ <=> Dihydrofolate + NADPH + H+ (R00939, EC 1.5.1.3). Catalysed by dihydrofolate reductase: A2G06_03005.
- 5,10-Methylenetetrahydrofolate <=> Tetrahydrofolate. 5,10-Methylenetetrahydrofolate + dUMP + NADPH + H+ <=> Tetrahydrofolate + dTMP + NADP+ (R06613, EC 2.1.1.148). Catalysed by thymidylate synthase (FAD): A2G06_14615.
- 5,10-Methylenetetrahydrofolate => 5-Methyltetrahydrofolate. 5-Methyltetrahydrofolate + NAD+ <=> 5,10-Methylenetetrahydrofolate + NADH + H+ (R07168, EC 1.5.1.54). Catalysed by methylenetetrahydrofolate reductase (NADH): A2G06_12355; methionine synthase / methylenetetrahydrofolate reductase (NADH): A2G06_13980.
- 5,10-Methenyltetrahydrofolate => Folinic acid. Folinic acid <=> 5,10-Methenyltetrahydrofolate + H2O (R02300, EC 2.1.2.10). Catalysed by glycine cleavage system T protein (aminomethyltransferase): A2G06_01665.
- Folinic acid => 5,10-Methenyltetrahydrofolate. ATP + Folinic acid + H+ <=> ADP + Orthophosphate + 5,10-Methenyltetrahydrofolate (R02301, EC 6.3.3.2). Catalysed by 5-formyltetrahydrofolate cyclo-ligase: A2G06_11115.
- 5,10-Methenyltetrahydrofolate => Tetrahydrofolate. 5'-Phosphoribosylglycinamide + 5,10-Methenyltetrahydrofolate + H2O <=> 5'-Phosphoribosyl-N-formylglycinamide + Tetrahydrofolate (R04326, EC 2.1.2.2). Catalysed by phosphoribosylglycinamide formyltransferase 1: A2G06_08155.
- 10-Formyltetrahydrofolate <=> Tetrahydrofolate. 10-Formyltetrahydrofolate + 5'-Phosphoribosylglycinamide <=> Tetrahydrofolate + 5'-Phosphoribosyl-N-formylglycinamide (R04325, EC 2.1.2.2). Catalysed by phosphoribosylglycinamide formyltransferase 1: A2G06_08155.
- 10-Formyltetrahydrofolate <=> Tetrahydrofolate. 10-Formyltetrahydrofolate + 1-(5'-Phosphoribosyl)-5-amino-4-imidazolecarboxamide <=> Tetrahydrofolate + 1-(5'-Phosphoribosyl)-5-formamido-4-imidazolecarboxamide (R04560, EC 2.1.2.3). Catalysed by phosphoribosylaminoimidazolecarboxamide formyltransferase / IMP cyclohydrolase: purH (A2G06_03185).
- Folate => Tetrahydrofolate. Tetrahydrofolate + 2 NAD+ <=> Folate + 2 NADH + 2 H+ (R00937, EC 1.5.1.3). Catalysed by dihydrofolate reductase: A2G06_03005.
- Folate => Tetrahydrofolate. Tetrahydrofolate + 2 NADP+ <=> Folate + 2 NADPH + 2 H+ (R00940, EC 1.5.1.3). Catalysed by dihydrofolate reductase: A2G06_03005.
- Folate <=> Dihydrofolate. Dihydrofolate + NAD+ <=> Folate + NADH + H+ (R02235, EC 1.5.1.3). Catalysed by dihydrofolate reductase: A2G06_03005.
- Folate <=> Dihydrofolate. Dihydrofolate + NADP+ <=> Folate + NADPH + H+ (R02236, EC 1.5.1.3). Catalysed by dihydrofolate reductase: A2G06_03005.

Other genes on the map
- A2G06_01675: glycine dehydrogenase [K00282; EC 1.4.4.2]
- A2G06_01680: glycine dehydrogenase (aminomethyl-transferring) [K00283; EC 1.4.4.2]
- A2G06_04580: dihydrolipoamide dehydrogenase [K00382; EC 1.8.1.4]

The pathway described above: One carbon pool by folate - Geobacter anodireducens
KEGG pathway gao00670
Class: Metabolism > Metabolism of cofactors and vitamins

Modules complete in this genome
- Glycine cleavage system (M00621)
